EMBL GEMs Muricauda zhangzhouensis CGMCC 1 11028: Lysine metabolism
Organism: Muricauda zhangzhouensis CGMCC 1 11028
16 reactions and 7 genes.
The model file names no subsystems; reactions are grouped by the subsystem or pathway that their identifiers have in BiGG, VMH, KEGG or MetaCyc, so a group may be only a fragment of its pathway.

- L-Lysine + O2 => CO2 + H+ + H2O + 5-Aminopentanamide in the cytosol. Lysine oxygenase (EC 1.13.12.2), no gene assigned.
- H2O + 5-Aminopentanamide => 5-Aminopentanoate + Ammonia in the cytosol. APENTAMAH (EC 3.5.1.30), encoded by WP_090292018.1.
- 2-Oxoglutarate + 5-Aminopentanoate <=> L-Glutamate + 5-Oxopentanoate in the cytosol. 5-aminopentanoate:2-oxoglutarate aminotransferase (EC 2.6.1.48), no gene assigned.
- L-Glutamate + 2 Oxoadipate <=> 2-Oxoglutarate + L 2 Aminoadipate in the cytosol. 2 aminoadipate transaminase (EC 2.6.1.39), no gene assigned.
- 2-Oxoglutarate + D-Lysine <=> D-Glutamate + 6-Amino-2-oxohexanoate in the cytosol. D Lysine2 oxoglutarate aminotransferase, no gene assigned.
- 6-Amino-2-oxohexanoate <=> H2O + Delta1-Piperideine-2-carboxylate in the cytosol. PPD2CSPp spontaneous cyclization reaction, no gene assigned.
- H+ + Nicotinamide adenine dinucleotide phosphate - reduced + Delta1-Piperideine-2-carboxylate => Nicotinamide adenine dinucleotide phosphate + L-Pipecolate in the cytosol. L PipecolateNADP 2 oxidoreductase (EC 1.5.1.21), no gene assigned.
- O2 + L-Pipecolate => H+ + Hydrogen peroxide + 2,3,4,5-Tetrahydropyridine-2-carboxylate in the cytosol. L Pipecolateoxygen 1 6 oxidoreductase (EC 1.5.3.7), no gene assigned.
- H+ + H2O + 2,3,4,5-Tetrahydropyridine-2-carboxylate <=> L 2 Aminoadipate 6 semialdehyde in the cytosol. AAPSAS (EC 1.2.1.31, 1.4.1.18), no gene assigned.
- H2O + Nicotinamide adenine dinucleotide + L 2 Aminoadipate 6 semialdehyde => 2 H+ + Nicotinamide adenine dinucleotide - reduced + L 2 Aminoadipate in the cytosol. L-aminoadipate-semialdehyde dehydrogenase (NADH) (EC 1.2.1.31), encoded by WP_090292107.1.
- H2O + Nicotinamide adenine dinucleotide + 5-Oxopentanoate => 2 H+ + Nicotinamide adenine dinucleotide - reduced + Glutarate in the cytosol. Glutarate-semialdehyde:NAD+ oxidoreductase (EC 1.2.1.20), encoded by WP_090292724.1.
- ATP + Coenzyme A + Glutarate => ADP + Phosphate + Glutaryl-CoA in the cytosol. Glutaryl-CoA synthetase (EC 6.2.1.6), encoded by WP_090296702.1.
- Flavin adenine dinucleotide oxidized + H+ + Glutaryl-CoA => Crotonoyl-CoA + CO2 + Flavin adenine dinucleotide reduced in the cytosol. Glutaryl-CoA dehydrogenase (citosol) (EC 1.3.99.7), encoded by WP_090293242.1.
- L-Lysine <=> D-Lysine in the cytosol. Lysine racemase (EC 5.1.1.9), no gene assigned.
- H+ + 2 Oxoadipate + Lipoamide => CO2 + S-Glutaryldihydrolipoamide in the cytosol. 2 Oxoadipatelipoamde 2 oxidoreductase decarboxylating and acceptor succinylating (EC 1.2.4.2), encoded by WP_090293339.1.
- Coenzyme A + S-Glutaryldihydrolipoamide => Dihydrolipoamide + Glutaryl-CoA in the cytosol. Glutaryl CoAdihydrolipoamide S succinyltransferase (EC 2.3.1.61), encoded by WP_090293338.1.